EMBL GEMs Sodalis praecaptivus HS1: Transport
Organism: Sodalis praecaptivus HS1
99 reactions and 147 genes.
The model file names no subsystems; reactions are grouped by the subsystem or pathway that their identifiers have in BiGG, VMH, KEGG or MetaCyc, so a group may be only a fragment of its pathway.

- H+ [extracellular space] + 2-Phosphoglycolate [extracellular space] ⇌ 2-Phosphoglycolate [cytosol] + H+ [cytosol]. 2 Phosphoglycolate transport inout via proton symport, no gene assigned.
- Phosphoenolpyruvate [cytosol] + N-Acetyl-D-glucosamine [extracellular space] → N-Acetyl-D-glucosamine 6-phosphate [cytosol] + Pyruvate [cytosol]. N-Acetyl-D-glucosamine transport via PEP:Pyr PTS, encoded by WP_011411525.1 and WP_011411527.1 and WP_025421442.1 and WP_025422660.1.
- Adenosine [extracellular space] + H+ [extracellular space] → Adenosine [cytosol] + H+ [cytosol]. Adenosine transport in via proton symport, encoded by WP_025421459.1.
- ATP [cytosol] + H2O [cytosol] + L-Arabinose [extracellular space] → ADP [cytosol] + L-Arabinose [cytosol] + H+ [cytosol] + Phosphate [cytosol]. L-arabinose transport via ABC system (EC 3.6.3.17), encoded by WP_025422202.1 and WP_025422203.1 and WP_025422204.1.
- L-Arabinose [extracellular space] + H+ [extracellular space] ⇌ L-Arabinose [cytosol] + H+ [cytosol]. L-arabinose transport via proton symport, encoded by WP_025420905.1 or WP_025423221.1 or WP_025423247.1.
- ATP [cytosol] + H2O [cytosol] + L-Aspartate [extracellular space] → ADP [cytosol] + L-Aspartate [cytosol] + H+ [cytosol] + Phosphate [cytosol]. L-aspartate transport via ABC system (EC 3.6.3.21), encoded by WP_025422973.1 and WP_025422974.1 and WP_025422975.1 and WP_025422976.1.
- L-Aspartate [extracellular space] + H+ [extracellular space] ⇌ L-Aspartate [cytosol] + H+ [cytosol]. L aspartate reversible transport via proton symport, encoded by WP_025423939.1.
- ATP [cytosol] + H2O [cytosol] + Butanesulfonate [extracellular space] → ADP [cytosol] + H+ [cytosol] + Phosphate [cytosol] + Butanesulfonate [cytosol]. Butanesulfonate transport via ABC system, encoded by WP_025424433.1 and WP_081730407.1 and WP_081730491.1.
- ATP [cytosol] + Calcium [cytosol] + H2O [cytosol] → ADP [cytosol] + H+ [cytosol] + Phosphate [cytosol] + Calcium [extracellular space]. Calcium efflux  via ABC system (EC 3.6.3, 3.6.3.8), encoded by WP_025421205.1.
- Cadmium [cytosol] + H+ [extracellular space] + Potassium [extracellular space] → H+ [cytosol] + Potassium [cytosol] + Cadmium [extracellular space]. Cadminum transport out via antiport, no gene assigned.
- ATP [cytosol] + H2O [cytosol] + Choline [extracellular space] → ADP [cytosol] + Choline [cytosol] + H+ [cytosol] + Phosphate [cytosol]. Choline transport via ABC system, encoded by WP_025424292.1 and WP_025424293.1 and WP_025424294.1 and WP_025424295.1.
- ATP [cytosol] + H2O [cytosol] + Choline sulfate [extracellular space] → ADP [cytosol] + H+ [cytosol] + Phosphate [cytosol] + Choline sulfate [cytosol]. Choline sulfate transport in via ABC system, no gene assigned.
- Co2+ [cytosol] ⇌ Co2+ [extracellular space]. Cobalt (Co+2) transport via diffusion (extracellular to cytoplasm), encoded by WP_025422089.1.
- ATP [cytosol] + H2O [cytosol] + L-Carnitine [extracellular space] → ADP [cytosol] + L-Carnitine [cytosol] + H+ [cytosol] + Phosphate [cytosol]. L-carnitine transport via ABC system, encoded by WP_025424292.1 and WP_025424293.1 and WP_025424294.1 and WP_025424295.1.
- Cytosine [extracellular space] + H+ [extracellular space] → Cytosine [cytosol] + H+ [cytosol]. Cytosine transport in via proton symport, encoded by WP_051440071.1.
- Cytidine [extracellular space] + H+ [extracellular space] → Cytidine [cytosol] + H+ [cytosol]. Cytidine transport in via proton symport, encoded by WP_025421459.1.
- D-Alanine [extracellular space] + H+ [extracellular space] ⇌ D-Alanine [cytosol] + H+ [cytosol]. D-alanine transport via proton symport, encoded by WP_025422461.1.
- Dodecanoate (n-C12:0) [periplasm] + H+ [periplasm] → Dodecanoate (n-C12:0) [cytosol] + H+ [cytosol]. Dodecanoate transport via proton symport, encoded by WP_025421482.1.
- H+ [extracellular space] + D-Serine [extracellular space] ⇌ H+ [cytosol] + D-Serine [cytosol]. D-serine transport via proton symport, encoded by WP_025422461.1.
- 1-deoxy-D-xylulose [extracellular space] ⇌ 1-deoxy-D-xylulose [periplasm]. 1-deoxy-d-xyluose transport, encoded by WP_025423187.1.
- ATP [cytosol] + H2O [cytosol] + Ethanesulfonate [extracellular space] → ADP [cytosol] + H+ [cytosol] + Phosphate [cytosol] + Ethanesulfonate [cytosol]. Ethanesulfonate transport via ABC system, encoded by WP_025424433.1 and WP_081730407.1 and WP_081730491.1.
- ATP [cytosol] + H2O [cytosol] + Fe2+ [extracellular space] → ADP [cytosol] + Fe2+ [cytosol] + H+ [cytosol] + Phosphate [cytosol]. Iron (II) transport via ABC system, encoded by WP_038668090.1.
- Fe3+ [extracellular space] → Fe3+ [cytosol]. Ferric iron uptake, plasma membrane, encoded by WP_025421588.1 or (WP_025421589.1 and WP_025421590.1 and WP_025423363.1).
- Phosphoenolpyruvate [cytosol] + D-Fructose [extracellular space] → D-Fructose 1-phosphate [cytosol] + Pyruvate [cytosol]. D-fructose transport via PEP:Pyr PTS, encoded by WP_025423274.1 or (WP_025421069.1 and WP_025422539.1) or (WP_011411525.1 and WP_025421442.1 and WP_025421602.1 and WP_025421604.1).
- ATP [cytosol] + H2O [cytosol] + D-Galactose [extracellular space] → ADP [cytosol] + D-Galactose [cytosol] + H+ [cytosol] + Phosphate [cytosol]. D-galactose transport via ABC system (EC 3.6.3.17), encoded by WP_025421623.1 and WP_025421624.1 and WP_025421625.1.
- D-Galactonate [extracellular space] + H+ [extracellular space] ⇌ D-Galactonate [cytosol] + H+ [cytosol]. D-galactonate transport via proton symport, reversible, encoded by WP_025420355.1 or WP_025422554.1.
- D-Galactose [extracellular space] + H+ [extracellular space] → D-Galactose [cytosol] + H+ [cytosol]. D galactose transport in via proton symport, encoded by WP_025420905.1 or WP_025420979.1 or WP_025421554.1.
- Phosphoenolpyruvate [cytosol] + Galactitol [extracellular space] → Galactitol 1-phosphate [cytosol] + Pyruvate [cytosol]. Galactitol transport via PEP:Pyr PTS, encoded by WP_025421366.1 and WP_025422353.1 and WP_025422354.1.
- D-Galacturonate [extracellular space] + H+ [extracellular space] ⇌ D-Galacturonate [cytosol] + H+ [cytosol]. D-galacturonate transport via proton symport, reversible, encoded by WP_025420305.1 or WP_025423755.1.
- Phosphoenolpyruvate [cytosol] + D-Glucosamine [extracellular space] → D-Glucosamine 6-phosphate [cytosol] + Pyruvate [cytosol]. D-glucosamine transport via PEP:Pyr PTS, encoded by WP_011411525.1 and WP_025421442.1 and WP_025421964.1 and WP_025421965.1 and WP_025421966.1.
- ATP [cytosol] + H2O [cytosol] + D-Glucose [extracellular space] → ADP [cytosol] + D-Glucose [cytosol] + H+ [cytosol] + Phosphate [cytosol]. D-glucose transport via ABC system (EC 3.6.3.17), encoded by WP_025421783.1 and WP_025421818.1 and WP_051440209.1.
- H+ [extracellular space] + D Gluconate [extracellular space] → H+ [cytosol] + D Gluconate [cytosol]. D gluconate transport via proton symport, encoded by WP_025423885.1.
- D-Gluconate [extracellular space] + H+ [extracellular space] ⇌ D-Gluconate [cytosol] + H+ [cytosol]. D-gluconate transport via proton symport, reversible, encoded by WP_025420604.1 or WP_025423885.1 or WP_025424272.1.
- Phosphoenolpyruvate [cytosol] + D-Glucose [extracellular space] → D-Glucose 6-phosphate [cytosol] + Pyruvate [cytosol]. D-glucose transport via PEP:Pyr PTS, encoded by (WP_011411525.1 and WP_011411527.1 and WP_025421442.1 and WP_025422063.1) or (WP_011411525.1 and WP_011411527.1 and WP_025421442.1 and WP_025422660.1) or (WP_011411525.1 and WP_025421442.1 and WP_025421964.1 and WP_025421965.1 and WP_025421966.1).
- D-Glucuronate [extracellular space] + H+ [extracellular space] ⇌ D-Glucuronate [cytosol] + H+ [cytosol]. D-glucuronate transport via proton symport, reversible, encoded by WP_025420305.1 or WP_025422060.1 or WP_025423755.1.
- ATP [cytosol] + H2O [cytosol] + L-Glutamine [extracellular space] → ADP [cytosol] + L-Glutamine [cytosol] + H+ [cytosol] + Phosphate [cytosol]. L-glutamine transport via ABC system (EC 3.6.3.21), encoded by (WP_025420765.1 and WP_025423230.1 and WP_025424515.1) or (WP_025423357.1 and WP_025423358.1 and WP_025424516.1) or (WP_025421728.1 and WP_025421730.1 and WP_025421753.1 and WP_081730507.1).
- ATP [cytosol] + H2O [cytosol] + L-Glutamate [extracellular space] → ADP [cytosol] + L-Glutamate [cytosol] + H+ [cytosol] + Phosphate [cytosol]. L-glutamate transport via ABC system (EC 3.6.3.21), encoded by (WP_025420763.1 and WP_025420764.1) or (WP_025422973.1 and WP_025422974.1 and WP_025422975.1 and WP_025422976.1).
- L-Glutamate [extracellular space] + H+ [extracellular space] ⇌ L-Glutamate [cytosol] + H+ [cytosol]. L glutamate transport via proton symport  reversible, encoded by WP_025423939.1.
- ATP [cytosol] + H2O [cytosol] + Glycine [periplasm] → ADP [cytosol] + Glycine [cytosol] + H+ [cytosol] + Phosphate [cytosol]. Glycine transport via ABC system, encoded by WP_025420712.1 and WP_025420713.1 and WP_025420714.1 and WP_025420715.1.
- ATP [cytosol] + H2O [cytosol] + Glycine betaine [extracellular space] → ADP [cytosol] + Glycine betaine [cytosol] + H+ [cytosol] + Phosphate [cytosol]. Glycine betaine transport via ABC system, encoded by WP_025424292.1 and WP_025424293.1 and WP_025424294.1 and WP_025424295.1.
- ATP [cytosol] + H2O [cytosol] + Glycerol 3-phosphate [extracellular space] → ADP [cytosol] + Glycerol 3-phosphate [cytosol] + H+ [cytosol] + Phosphate [cytosol]. Sn-Glycerol 3-phosphate transport via ABC system (EC 3.6.3.20), encoded by (WP_025422425.1 and WP_025422426.1 and WP_025422429.1) or (WP_025420503.1 and WP_025420504.1 and WP_025420505.1 and WP_025420506.1).
- H+ [periplasm] + Hexadecanoate (n-C16:0) [periplasm] → H+ [cytosol] + Hexadecanoate (n-C16:0) [cytosol]. Hexadecanoate transport via proton symport, encoded by WP_025421643.1.
- ATP [cytosol] + H2O [cytosol] + Hexanesulfonate [extracellular space] → ADP [cytosol] + H+ [cytosol] + Phosphate [cytosol] + Hexanesulfonate [cytosol]. Hexanesulfonate transport via ABC system, encoded by WP_025424433.1 and WP_081730407.1 and WP_081730491.1.
- Hg2+ [extracellular space] ⇌ Hg2+ [cytosol]. Mercury transport, no gene assigned.
- ATP [cytosol] + H2O [cytosol] + L-Histidine [extracellular space] → ADP [cytosol] + H+ [cytosol] + L-Histidine [cytosol] + Phosphate [cytosol]. L-histidine transport via ABC system (EC 3.6.3.21), encoded by WP_025421518.1 and WP_025421519.1 and WP_025421520.1 and WP_038668329.1.
- H+ [extracellular space] + L-Histidine [extracellular space] ⇌ H+ [cytosol] + L-Histidine [cytosol]. L histidine reversible transport via proton symport, encoded by WP_025423457.1.
- H+ [extracellular space] + 4-Hydroxyphenylacetate [extracellular space] ⇌ H+ [cytosol] + 4-Hydroxyphenylacetate [cytosol]. Ydroxyphenylacetate transport in via proton symporter, encoded by WP_071881994.1.
- H+ [extracellular space] + L-Isoleucine [extracellular space] ⇌ H+ [cytosol] + L-Isoleucine [cytosol]. L isoleucine reversible transport via proton symport, encoded by WP_025423179.1.
- H+ [extracellular space] + Myo-Inositol [extracellular space] ⇌ H+ [cytosol] + Myo-Inositol [cytosol]. Inositol transport in via proton symport, encoded by WP_025421554.1.
- ATP [cytosol] + H2O [cytosol] + Isethionate [extracellular space] → ADP [cytosol] + H+ [cytosol] + Phosphate [cytosol] + Isethionate [cytosol]. Isethionate transport via ABC system, encoded by WP_025424433.1 and WP_081730407.1 and WP_081730491.1.
- ATP [cytosol] + H2O [cytosol] + Potassium [extracellular space] → ADP [cytosol] + H+ [cytosol] + Potassium [cytosol] + Phosphate [cytosol]. Potassium ABC transporter (EC 3.6.3.12), encoded by WP_025423642.1 and WP_025423643.1 and WP_038668772.1.
- H+ [extracellular space] + L-Leucine [extracellular space] ⇌ H+ [cytosol] + L-Leucine [cytosol]. L leucine reversible transport via proton symport, encoded by WP_025423179.1.
- L-Leucine [periplasm] + Sodium [periplasm] ⇌ L-Leucine [cytosol] + Sodium [cytosol]. L-leucine transport in via sodium symport, encoded by WP_025423179.1.
- L-Lactate [cytosol] + H+ [extracellular space] → H+ [cytosol] + L-Lactate [extracellular space]. L LACt3, encoded by WP_025422435.1.
- L-Lysine [cytosol] + H+ [extracellular space] → H+ [cytosol] + L-Lysine [extracellular space]. L lysine transport out via proton antiport reversible, encoded by WP_025421573.1.
- ATP [cytosol] + H2O [cytosol] + Maltose [extracellular space] → ADP [cytosol] + H+ [cytosol] + Maltose [cytosol] + Phosphate [cytosol]. Maltose transport via ABC system (EC 3.6.3.19), encoded by WP_025421783.1 and WP_025421818.1 and WP_051440209.1.
- ATP [cytosol] + H2O [cytosol] + Maltoheptaose [extracellular space] → ADP [cytosol] + H+ [cytosol] + Maltoheptaose [cytosol] + Phosphate [cytosol]. MALTHPabc, encoded by WP_025421783.1 and WP_025421818.1 and WP_051440209.1.
- Phosphoenolpyruvate [cytosol] + D-Mannose [extracellular space] → D-Mannose 6-phosphate [cytosol] + Pyruvate [cytosol]. D-mannose transport via PEP:Pyr PTS, encoded by WP_011411525.1 and WP_025421442.1 and WP_025421964.1 and WP_025421965.1 and WP_025421966.1.
- ATP [cytosol] + H2O [cytosol] + L-Methionine [extracellular space] → ADP [cytosol] + H+ [cytosol] + L-Methionine [cytosol] + Phosphate [cytosol]. L-methionine transport via ABC system, encoded by (WP_025421133.1 and WP_025421134.1 and WP_025421135.1) or (WP_025424314.1 and WP_025424315.1 and WP_025424316.1).
- ATP [cytosol] + H2O [cytosol] + L methionine R oxide [extracellular space] → ADP [cytosol] + H+ [cytosol] + Phosphate [cytosol] + L methionine R oxide [cytosol]. L methionine R oxide transport via ABC system, encoded by WP_025424314.1 and WP_025424315.1 and WP_025424316.1.
- Magnesium [extracellular space] → Magnesium [cytosol]. Magnesium transport in/out via permease (no H+), encoded by WP_025421398.1 or WP_025422089.1.
- Phosphoenolpyruvate [cytosol] + D-Mannitol [extracellular space] → D-Mannitol 1-phosphate [cytosol] + Pyruvate [cytosol]. Mannitol transport via PEP:Pyr PTS, encoded by WP_011411525.1 and WP_025420367.1 and WP_025421442.1.
- H+ [extracellular space] + Mn2+ [extracellular space] → H+ [cytosol] + Mn2+ [cytosol]. Manganese transport in via proton symport, encoded by WP_025421882.1.
- ATP [cytosol] + H2O [cytosol] + Methanesulfonate [extracellular space] → ADP [cytosol] + H+ [cytosol] + Methanesulfonate [cytosol] + Phosphate [cytosol]. Methanesulfonate transport via ABC system, encoded by WP_025424433.1 and WP_081730407.1 and WP_081730491.1.
- Sodium [cytosol] + 2 H+ [extracellular space] → 2 H+ [cytosol] + Sodium [extracellular space]. Sodium proton antiporter (H:NA is 2), encoded by WP_025423525.1.
- ATP [cytosol] + H2O [cytosol] + Nickel [extracellular space] → ADP [cytosol] + H+ [cytosol] + Nickel [cytosol] + Phosphate [cytosol]. Nickel transport via ABC system (EC 3.6.3.24), encoded by WP_038668099.1.
- H+ [periplasm] + Octadecanoate (n-C18:0) [periplasm] → H+ [cytosol] + Octadecanoate (n-C18:0) [cytosol]. Octadecanoate transport via proton symport, encoded by WP_025421492.1.
- H+ [periplasm] + Octadecenoate (n-C18:1) [periplasm] → H+ [cytosol] + Octadecenoate (n-C18:1) [cytosol]. Octadecenoate transport via proton symport, encoded by WP_025421492.1.
- H+ [extracellular space] + L-Phenylalanine [extracellular space] ⇌ H+ [cytosol] + L-Phenylalanine [cytosol]. L phenylalanine reversible transport via proton symport, encoded by WP_025423457.1.
- ATP [cytosol] + H2O [cytosol] + Phosphate [extracellular space] → ADP [cytosol] + H+ [cytosol] + 2 Phosphate [cytosol]. Phosphate transport via ABC system (EC 3.6.3.27), encoded by WP_025420286.1 and WP_025420287.1 and WP_025420288.1 and WP_025420289.1.
- 3 Sodium [extracellular space] + Phosphate [extracellular space] → 3 Sodium [cytosol] + Phosphate [cytosol]. Phosphate transport in/out via three Na+ symporter, encoded by WP_025423981.1.
- ATP [cytosol] + H2O [cytosol] + L-Proline [extracellular space] → ADP [cytosol] + H+ [cytosol] + Phosphate [cytosol] + L-Proline [cytosol]. L-proline transport via ABC system, encoded by (WP_025421150.1 and WP_025421152.1 and WP_025421153.1) or (WP_025424292.1 and WP_025424293.1 and WP_025424294.1 and WP_025424295.1).
- ATP [cytosol] + H2O [cytosol] + Putrescine [extracellular space] → ADP [cytosol] + H+ [cytosol] + Phosphate [cytosol] + Putrescine [cytosol]. Putrescine transport via ABC system (EC 3.6.3.31), encoded by WP_025422834.1 and WP_025422835.1 and WP_025422836.1 and WP_025422837.1.
- H+ [extracellular space] + Raffinose [extracellular space] → H+ [cytosol] + Raffinose [cytosol]. Raffinose transport in via proton symport, no gene assigned.
- ATP [cytosol] + H2O [cytosol] + D-Ribose [extracellular space] → ADP [cytosol] + H+ [cytosol] + Phosphate [cytosol] + D-Ribose [cytosol]. D-ribose transport via ABC system (EC 3.6.3.17), encoded by WP_025421783.1 and WP_025421818.1 and WP_051440209.1.
- H+ [extracellular space] + L-Serine [extracellular space] ⇌ H+ [cytosol] + L-Serine [cytosol]. L serine reversible transport via proton symport, encoded by WP_025422844.1.
- H+ [extracellular space] + Shikimate [extracellular space] ⇌ H+ [cytosol] + Shikimate [cytosol]. SKMt2, encoded by WP_025420454.1.
- H+ [extracellular space] + Sulfate [extracellular space] → H+ [cytosol] + Sulfate [cytosol]. Sulfate transport in via proton symport, encoded by WP_025421245.1.
- Sulfur [extracellular space] ⇌ Sulfur [cytosol]. Sulfur diffusion, spontaneous (no gene).
- H+ [cytosol] + Succinate [cytosol] → H+ [extracellular space] + Succinate [extracellular space]. Succinate efflux via proton symport, encoded by WP_081730458.1.
- Succinate [cytosol] + L-tartrate [extracellular space] ⇌ L-tartrate [cytosol] + Succinate [extracellular space]. Tartrate/succinate antiporter, encoded by WP_038668339.1.
- ATP [cytosol] + H2O [cytosol] + Sulfoacetate [extracellular space] → ADP [cytosol] + H+ [cytosol] + Phosphate [cytosol] + Sulfoacetate [cytosol]. Sulfoacetate transport via ABC system, encoded by WP_025424433.1 and WP_081730407.1 and WP_081730491.1.
- ATP [cytosol] + H2O [cytosol] + Sulfate [extracellular space] → ADP [cytosol] + H+ [cytosol] + Phosphate [cytosol] + Sulfate [cytosol]. Sulfate transport via ABC system (EC 3.6.3.25), encoded by (WP_025421434.1 and WP_025421435.1 and WP_025421436.1 and WP_025421437.1) or (WP_025421435.1 and WP_025421436.1 and WP_025421437.1 and WP_025424058.1 and WP_038668309.1).
- ATP [cytosol] + H2O [cytosol] + Taurine [extracellular space] → ADP [cytosol] + H+ [cytosol] + Phosphate [cytosol] + Taurine [cytosol]. Taurine transport via ABC system (EC 3.6.3.36), encoded by WP_025424433.1 and WP_081730407.1 and WP_081730491.1.
- ATP [cytosol] + H2O [cytosol] + Thiamin [extracellular space] → ADP [cytosol] + H+ [cytosol] + Phosphate [cytosol] + Thiamin [cytosol]. Thiamine transport via ABC system, encoded by WP_025423497.1 and WP_025423498.1 and WP_025423499.1.
- H+ [extracellular space] + Thymidine [extracellular space] → H+ [cytosol] + Thymidine [cytosol]. Thymidine transport in via proton symport, encoded by WP_025421459.1.
- ATP [cytosol] + H2O [cytosol] + Trehalose [extracellular space] → ADP [cytosol] + H+ [cytosol] + Phosphate [cytosol] + Trehalose [cytosol]. Trehalose  transport via ABC system, encoded by WP_025421783.1 and WP_025421818.1 and WP_051440209.1.
- H+ [extracellular space] + L-Tryptophan [extracellular space] ⇌ H+ [cytosol] + L-Tryptophan [cytosol]. L tryptophan reversible transport via proton symport, encoded by WP_025423457.1.
- ATP [cytosol] + H2O [cytosol] + Thiosulfate [extracellular space] → ADP [cytosol] + H+ [cytosol] + Phosphate [cytosol] + Thiosulfate [cytosol]. Thiosulfate transport via ABC system (EC 3.6.3.25), encoded by (WP_025421434.1 and WP_025421435.1 and WP_025421436.1 and WP_025421437.1) or (WP_025421435.1 and WP_025421436.1 and WP_025421437.1 and WP_025424058.1).
- H+ [periplasm] + Tetradecanoate (n-C14:0) [periplasm] → H+ [cytosol] + Tetradecanoate (n-C14:0) [cytosol]. Tetradecanoate transport via proton symport, encoded by WP_025421482.1.
- H+ [extracellular space] + L-Tyrosine [extracellular space] ⇌ H+ [cytosol] + L-Tyrosine [cytosol]. L tyrosine reversible transport via proton symport, encoded by WP_025423457.1.
- H+ [extracellular space] + Uracil [extracellular space] → H+ [cytosol] + Uracil [cytosol]. Uracil transport in via proton symport, encoded by WP_025421408.1.
- H+ [extracellular space] + Urate [extracellular space] ⇌ H+ [cytosol] + Urate [cytosol]. Urate permease, no gene assigned.
- H+ [extracellular space] + L-Valine [extracellular space] ⇌ H+ [cytosol] + L-Valine [cytosol]. L valine reversible transport via proton symport, encoded by WP_025423179.1.
- H+ [extracellular space] + Xanthine [extracellular space] → H+ [cytosol] + Xanthine [cytosol]. Xanthine transport in via proton symport, encoded by WP_025424410.1 or WP_038668862.1.
- ATP [cytosol] + H2O [cytosol] + D-Xylose [extracellular space] → ADP [cytosol] + H+ [cytosol] + Phosphate [cytosol] + D-Xylose [cytosol]. D-xylose transport via ABC system, encoded by (WP_025421783.1 and WP_025421818.1 and WP_051440209.1) or (WP_025423827.1 and WP_025423829.1 and WP_025424283.1) or (WP_025423856.1 and WP_038668811.1 and WP_038668814.1).
- H+ [extracellular space] + D-Xylose [extracellular space] → H+ [cytosol] + D-Xylose [cytosol]. D-xylose transport in via proton symport, encoded by WP_025420905.1 or WP_025423221.1.
- Formate [extracellular space] + H+ [extracellular space] → Formate [cytosol] + H+ [cytosol]. Formate transport in via proton symport, encoded by WP_025421060.1 or WP_025422809.1.
- Formate [cytosol] → Formate [extracellular space]. Formate transport via diffusion, encoded by WP_025422809.1.

Genes: WP_011411525.1, WP_011411527.1, WP_025421442.1, WP_025422660.1, WP_025421459.1, WP_025422202.1, WP_025422203.1, WP_025422204.1, WP_025420905.1, WP_025423221.1, WP_025423247.1, WP_025422973.1, WP_025422974.1, WP_025422975.1, WP_025422976.1, WP_025423939.1, WP_025424433.1, WP_081730407.1, WP_081730491.1, WP_025421205.1, WP_025424292.1, WP_025424293.1, WP_025424294.1, WP_025424295.1, WP_025422089.1, WP_051440071.1, WP_025422461.1, WP_025421482.1, WP_025423187.1, WP_038668090.1, WP_025421588.1, WP_025421589.1, WP_025421590.1, WP_025423363.1, WP_025421060.1, WP_025422809.1, WP_025423274.1, WP_025421069.1, WP_025422539.1, WP_025421602.1, WP_025421604.1, WP_025421623.1, WP_025421624.1, WP_025421625.1, WP_025420355.1, WP_025422554.1, WP_025420979.1, WP_025421554.1, WP_025421366.1, WP_025422353.1, WP_025422354.1, WP_025420305.1, WP_025423755.1, WP_025421964.1, WP_025421965.1, WP_025421966.1, WP_025421783.1, WP_025421818.1, WP_051440209.1, WP_025423885.1, WP_025420604.1, WP_025424272.1, WP_025422063.1, WP_025422060.1, WP_025420765.1, WP_025423230.1, WP_025424515.1, WP_025423357.1, WP_025423358.1, WP_025424516.1, WP_025421728.1, WP_025421730.1, WP_025421753.1, WP_081730507.1, WP_025420763.1, WP_025420764.1, WP_025420712.1, WP_025420713.1, WP_025420714.1, WP_025420715.1, WP_025422425.1, WP_025422426.1, WP_025422429.1, WP_025420503.1, WP_025420504.1, WP_025420505.1, WP_025420506.1, WP_025421643.1, WP_025421518.1, WP_025421519.1, WP_025421520.1, WP_038668329.1, WP_025423457.1, WP_071881994.1, WP_025423179.1, WP_025423642.1, WP_025423643.1, WP_038668772.1, WP_025422435.1, WP_025421573.1, WP_025421133.1, WP_025421134.1, WP_025421135.1, WP_025424314.1, WP_025424315.1, WP_025424316.1, WP_025421398.1, WP_025420367.1, WP_025421882.1, WP_025423525.1, WP_038668099.1, WP_025421492.1, WP_025420286.1, WP_025420287.1, WP_025420288.1, WP_025420289.1, WP_025423981.1, WP_025421150.1, WP_025421152.1, WP_025421153.1, WP_025422834.1, WP_025422835.1, WP_025422836.1, WP_025422837.1, WP_025422844.1, WP_025420454.1, WP_025421245.1, WP_081730458.1, WP_025421434.1, WP_025421435.1, WP_025421436.1, WP_025421437.1, WP_025424058.1, WP_038668309.1, WP_038668339.1, WP_025423497.1, WP_025423498.1, WP_025423499.1, WP_025421408.1, WP_025424410.1, WP_038668862.1, WP_025423827.1, WP_025423829.1, WP_025424283.1, WP_025423856.1, WP_038668811.1, WP_038668814.1